L-histidine degradation into L-glutamate in Parapedobacter indicus

Class: Amino-acid degradation. Proteins placed by automatic annotation (unreviewed entries).

Sub-pathway: N-formimidoyl-L-glutamate from L-histidine
Step 1 of 3: histidine ammonia-lyase (EC 4.3.1.3). Genes: SAMN05444682_101191 (A0A1I3CUV8)
  L-histidine = trans-urocanate + NH4(+) [RHEA:21232]
